A KEGG organism pathway
Organism: Streptomyces malaysiensis HNM0141 (Prokaryotes > Bacteria > Actinomycetota > Streptomyces)
The steps and any description are KEGG's general ones. This genome's genes are matched to them by orthology.

## Reactions
  Adipate semialdehyde => Adipate. Adipate semialdehyde + NADP+ + H2O <=> Adipate + NADPH + H+ (R05099, EC 1.2.1.4). Catalysed by NADP-dependent aldehyde dehydrogenase: I1A49_12290.
  5-Carboxy-2-pentenoyl-CoA => (3S)-3-Hydroxyadipyl-CoA. 5-Carboxy-2-pentenoyl-CoA + H2O <=> (3S)-3-Hydroxyadipyl-CoA (R06942, EC 4.2.1.17). Catalysed by enoyl-CoA hydratase: I1A49_30785; 3-hydroxyacyl-CoA dehydrogenase / enoyl-CoA hydratase / 3-hydroxybutyryl-CoA epimerase: I1A49_35415.
  (3S)-3-Hydroxyadipyl-CoA => 3-Oxoadipyl-CoA. (3S)-3-Hydroxyadipyl-CoA + NAD+ <=> 3-Oxoadipyl-CoA + NADH + H+ (R06941, EC 1.1.1.35). Catalysed by 3-hydroxyacyl-CoA dehydrogenase / enoyl-CoA hydratase / 3-hydroxybutyryl-CoA epimerase: I1A49_35415.
  Cyclohexyl isocyanide => N-Cyclohexylformamide. N-Cyclohexylformamide <=> Cyclohexyl isocyanide + H2O (R05771, EC 4.2.1.103). Catalysed by cyclohexyl-isocyanide hydratase: I1A49_00265.

This pathway is Caprolactam degradation - Streptomyces malaysiensis HNM0141.
KEGG pathway ssoi00930
Class: Metabolism > Xenobiotics biodegradation and metabolism
